Tetrahydrofolate biosynthesis in Mycobacterium kumamotonense

Class: Cofactor biosynthesis. Proteins placed by automatic annotation (unreviewed entries).

Sub-pathway: 2-amino-4-hydroxy-6-hydroxymethyl-7,8-dihydropteridine diphosphate from 7,8-dihydroneopterin triphosphate
Step 3 of 4: dihydroneopterin aldolase (EC 4.1.2.25); 7,8-dihydroneopterin oxygenase (EC 1.13.11.81). Genes: ACT18_06620 (A0A1B8SIC3)
  7,8-dihydroneopterin = 6-hydroxymethyl-7,8-dihydropterin + glycolaldehyde [RHEA:10540]
  7,8-dihydroneopterin + O2 = 7,8-dihydroxanthopterin + glycolaldehyde + formate + H(+) [RHEA:45332]
Step 4 of 4: 2-amino-4-hydroxy-6-hydroxymethyldihydropteridine diphosphokinase (EC 2.7.6.3). Genes: ACT18_06625 (A0A1B8SIC5)
  6-hydroxymethyl-7,8-dihydropterin + ATP = (7,8-dihydropterin-6-yl)methyl diphosphate + AMP + H(+) [RHEA:11412]

Sub-pathway: 7,8-dihydrofolate from 2-amino-4-hydroxy-6-hydroxymethyl-7,8-dihydropteridine diphosphate and 4-aminobenzoate
Step 1 of 2: dihydropteroate synthase (EC 2.5.1.15). Genes: ACT18_06615 (A0A1B8SIB8)
  (7,8-dihydropterin-6-yl)methyl diphosphate + 4-aminobenzoate = 7,8-dihydropteroate + diphosphate [RHEA:19949]

Sub-pathway: 5,6,7,8-tetrahydrofolate from 7,8-dihydrofolate
Step 1 of 1: dihydrofolate reductase (EC 1.5.1.3). Genes: ACT18_11795 (A0A1B8SFW2)
  (6S)-5,6,7,8-tetrahydrofolate + NADP(+) = 7,8-dihydrofolate + NADPH + H(+) [RHEA:15009]

Not placed at a step:
Other members. Genes: ACT18_08520 (A0A1B8SHM9)
